Heme O biosynthesis in Alsobacter soli

Class: Porphyrin-containing compound metabolism. Proteins placed by automatic annotation (unreviewed entries).

Sub-pathway: heme O from protoheme
Step 1 of 1: heme o synthase (EC 2.5.1.141). Genes: ctaB (SLNSH_12860, A0A2T1HSP4)
  heme b + (2E,6E)-farnesyl diphosphate + H2O = Fe(II)-heme o + diphosphate [RHEA:28070]
